Glycolysis / Gluconeogenesis in Marinobacter nanhaiticus D15 8W
Subsystem of EMBL GEMs Marinobacter nanhaiticus D15 8W, a genome-scale metabolic model of Marinobacter nanhaiticus D15 8W. It holds 15 reactions and 23 genes.
The model file names no subsystems; reactions are grouped by the subsystem or pathway that their identifiers have in BiGG, VMH, KEGG or MetaCyc, so a group may be only a fragment of its pathway.

1. Alcohol dehydrogenase (ethanol, NADP), EC 1.1.1.1, 1.1.1.184, 1.1.1.2
   Ethanol + NADP+ <-> Acetaldehyde + H+ + NADPH  (cytosol)
   Genes: WP_004579245.1 or WP_004580275.1 or WP_004580641.1 or WP_004582955.1

2. Enolase, EC 4.2.1.11
   D-Glycerate 2-phosphate <-> H2O + Phosphoenolpyruvate  (cytosol)
   Genes: WP_004582701.1

3. Pyruvate kinase, EC 2.7.1.40
   ADP + H+ + Phosphoenolpyruvate -> ATP + Pyruvate  (cytosol)
   Genes: WP_004581834.1 or WP_004581883.1

4. L-lactate dehydrogenase, EC 1.1.1.27
   L-Lactate + NAD+ <-> H+ + NADH + Pyruvate  (cytosol)
   Genes: WP_004581025.1

5. Pyruvate dehydrogenase, EC 2.3.1.12
   CoA + NAD+ + Pyruvate -> Acetyl-CoA + CO2 + NADH  (cytosol)
   Genes: (WP_004580453.1 and WP_004581910.1 and WP_004582056.1) or (WP_004580453.1 and WP_004581910.1 and WP_004582173.1)

6. Phosphoenolpyruvate synthase, EC 2.7.9.2
   ATP + H2O + Pyruvate -> AMP + 2 H+ + Phosphoenolpyruvate + Phosphate  (cytosol)
   Genes: WP_004581816.1

7. Fructose-bisphosphate aldolase, EC 4.1.2.13
   D-Fructose 1,6-bisphosphate <-> Dihydroxyacetone phosphate + Glyceraldehyde 3-phosphate  (cytosol)
   Genes: WP_004580693.1

8. Triose-phosphate isomerase, EC 5.3.1.1
   Dihydroxyacetone phosphate <-> Glyceraldehyde 3-phosphate  (cytosol)
   Genes: WP_004580424.1

9. Fructose 6-phosphate aldolase, EC 4.1.2
   D-Fructose 6-phosphate <-> Dihydroxyacetone + Glyceraldehyde 3-phosphate  (cytosol)

10. Glyceraldehyde-3-phosphate dehydrogenase, EC 1.2.1.59
   Glyceraldehyde 3-phosphate + NAD+ + Phosphate <-> 3-Phospho-D-glyceroyl phosphate + H+ + NADH  (cytosol)
   Genes: WP_004579719.1 or WP_004581884.1 or WP_040882615.1

11. Glyceraldehyde-3-phosphate dehydrogenase (NAD(P)+) (phosphorylating), EC 1.2.1.59
   3-Phospho-D-glyceroyl phosphate + H+ + NADPH -> Glyceraldehyde 3-phosphate + NADP+ + Phosphate  (cytosol)
   Genes: WP_004579719.1

12. Phosphoglycerate kinase, EC 2.7.2.3
   3-Phospho-D-glycerate + ATP <-> 3-Phospho-D-glyceroyl phosphate + ADP  (cytosol)
   Genes: WP_004580692.1

13. Hexokinase (D-glucose:ATP), EC 2.7.1.2
   ATP + D-Glucose -> ADP + D-Glucose 6-phosphate + H+  (cytosol)
   Genes: WP_004581886.1

14. Glucose-6-phosphate isomerase, EC 5.3.1.9
   D-Glucose 6-phosphate <-> D-Fructose 6-phosphate  (cytosol)
   Genes: WP_004578862.1

15. Phosphoglycerate mutase, EC 5.4.2.12
   D-Glycerate 2-phosphate <-> 3-Phospho-D-glycerate  (cytosol)
   Genes: WP_004580496.1 or WP_040882413.1